One subsystem of EMBL GEMs Taylorella equigenitalis ATCC 35865, a genome-scale metabolic model of Taylorella equigenitalis ATCC 35865: 14 reactions and 15 genes.
The model file names no subsystems; reactions are grouped by the subsystem or pathway that their identifiers have in BiGG, VMH, KEGG or MetaCyc, so a group may be only a fragment of its pathway.

1. Alcohol dehydrogenase (ethanol, NADP), EC 1.1.1.1, 1.1.1.184, 1.1.1.2
   Ethanol + Nicotinamide adenine dinucleotide phosphate <-> Acetaldehyde + H+ + Nicotinamide adenine dinucleotide phosphate - reduced  (cytosol)
   Genes: EL142_RS01340 [WP_013522063_1]

2. Enolase, EC 4.2.1.11
   D-Glycerate 2-phosphate <-> H2O + Phosphoenolpyruvate  (cytosol)
   Genes: eno [WP_013521206_1]

3. Pyruvate kinase, EC 2.7.1.40
   ADP + H+ + Phosphoenolpyruvate -> ATP + Pyruvate  (cytosol)
   Genes: fabF [WP_014840228_1]

4. Pyruvate dehydrogenase, EC 2.3.1.12
   Coenzyme A + Nicotinamide adenine dinucleotide + Pyruvate -> Acetyl-CoA + CO2 + Nicotinamide adenine dinucleotide - reduced  (cytosol)
   Genes: aceE [WP_013522536_1] and EL142_RS03770 [WP_013522537_1] and lpdA [WP_014840351_1]

5. Phosphoenolpyruvate synthase, EC 2.7.9.2
   ATP + H2O + Pyruvate -> AMP + 2 H+ + Phosphoenolpyruvate + Phosphate  (cytosol)
   Genes: ppsA [WP_013522567_1]

6. Fructose-bisphosphate aldolase, EC 4.1.2.13
   D-Fructose 1,6-bisphosphate <-> Dihydroxyacetone phosphate + Glyceraldehyde 3-phosphate  (cytosol)
   Genes: fba [WP_013521531_1]

7. Triose-phosphate isomerase, EC 5.3.1.1
   Dihydroxyacetone phosphate <-> Glyceraldehyde 3-phosphate  (cytosol)
   Genes: WP_014840203.1

8. Glyceraldehyde-3-phosphate dehydrogenase, EC 1.2.1.59
   Glyceraldehyde 3-phosphate + Nicotinamide adenine dinucleotide + Phosphate <-> 3-Phospho-D-glyceroyl phosphate + H+ + Nicotinamide adenine dinucleotide - reduced  (cytosol)
   Genes: gap [WP_013521534_1]

9. Phosphoglycerate kinase, EC 2.7.2.3
   3-Phospho-D-glycerate + ATP <-> 3-Phospho-D-glyceroyl phosphate + ADP  (cytosol)
   Genes: EL142_RS06570 [WP_013521533_1] or WP_014840203.1

10. Fructose-bisphosphatase, EC 3.1.3.11
   D-Fructose 1,6-bisphosphate + H2O -> D-Fructose 6-phosphate + Phosphate  (cytosol)
   Genes: EL142_RS02525 [WP_013522296_1]

11. Glucose 6 phosphate isomerase, EC 5.3.1.9
   Beta D glucose 6 phosphate <-> D-Fructose 6-phosphate  (cytosol)
   Genes: EL142_RS06150 [WP_014840550_1]

12. Glucose-6-phosphate isomerase, EC 5.3.1.9
   D-Glucose 6-phosphate <-> D-Fructose 6-phosphate  (cytosol)
   Genes: EL142_RS06150 [WP_014840550_1]

13. Glycine-cleavage complex, EC 1.8.1.4
   Nicotinamide adenine dinucleotide + Dihydrolipolprotein -> H+ + Nicotinamide adenine dinucleotide - reduced + Lipoylprotein  (cytosol)

14. Phosphoglycerate mutase, EC 5.4.2.12
   D-Glycerate 2-phosphate <-> 3-Phospho-D-glycerate  (cytosol)
   Genes: EL142_RS04910 [WP_013521210_1] or gpmA [WP_013521917_1]

Genes: EL142_RS01340, eno, fba, EL142_RS02525, EL142_RS06150, gap, aceE, EL142_RS03770, lpdA, EL142_RS06570, WP_014840203.1, EL142_RS04910, gpmA, ppsA, fabF

Subsystem: Glycolysis / Gluconeogenesis